TFG: predicted functional interactions
Reactome functional interaction network. Organism: Homo sapiens.

TFG has a predicted functional interaction (classifier score) with LGALS9 (0.91), PDCD6 (0.89).